MapMan bin: Cellular respiration > glycolysis > cytosolic glycolysis
Species: Cenchrus purpureus
Database: MapMan bin assignment (PLAZA 5.0)
Identifier: 2.1.1
Parent bin: Cellular respiration > glycolysis
Child terms with annotated genes: Cellular respiration > glycolysis > cytosolic glycolysis > phosphofructokinase activities (18); Cellular respiration > glycolysis > cytosolic glycolysis > fructose-bisphosphate aldolase (FBA) (6); Cellular respiration > glycolysis > cytosolic glycolysis > triose-phosphate isomerase (6); Cellular respiration > glycolysis > cytosolic glycolysis > glyceraldehyde 3-phosphate dehydrogenase activities (3); Cellular respiration > glycolysis > cytosolic glycolysis > phosphoglycerate kinase (4); Cellular respiration > glycolysis > cytosolic glycolysis > phosphoglycerate mutase (7); Cellular respiration > glycolysis > cytosolic glycolysis > pyruvate kinase (7)

Cellular respiration > glycolysis > cytosolic glycolysis > phosphofructokinase activities (18):
GWHGAORA002421, GWHGAORA004194, GWHGAORA016648, GWHGAORA017321, GWHGAORA017360, GWHGAORA031657, GWHGAORA033943, GWHGAORA036283, GWHGAORA038592, GWHGAORA038610, GWHGAORA039137, GWHGAORA041000, GWHGAORA044741, GWHGAORA053595, GWHGAORA056579, GWHGAORA060472, GWHGAORA060664, GWHGAORA060685

Cellular respiration > glycolysis > cytosolic glycolysis > fructose-bisphosphate aldolase (FBA) (6):
GWHGAORA042338 GWHGAORA029543 GWHGAORA023681 GWHGAORA011684 GWHGAORA045865 GWHGAORA056960

Cellular respiration > glycolysis > cytosolic glycolysis > triose-phosphate isomerase (6):
GWHGAORA041313, GWHGAORA030994, GWHGAORA033499, GWHGAORA033510, GWHGAORA045406, GWHGAORA041333

Cellular respiration > glycolysis > cytosolic glycolysis > glyceraldehyde 3-phosphate dehydrogenase activities (3):
GWHGAORA036495, GWHGAORA002029, GWHGAORA002075

Cellular respiration > glycolysis > cytosolic glycolysis > phosphoglycerate kinase (4):
- GWHGAORA015487
- GWHGAORA029153
- GWHGAORA057296
- GWHGAORA058475

Cellular respiration > glycolysis > cytosolic glycolysis > phosphoglycerate mutase (7):
- GWHGAORA050909
- GWHGAORA053940
- GWHGAORA004383
- GWHGAORA039448
- GWHGAORA039377
- GWHGAORA004370
- GWHGAORA017695

Cellular respiration > glycolysis > cytosolic glycolysis > pyruvate kinase (7):
GWHGAORA063621 GWHGAORA027372 GWHGAORA020668 GWHGAORA041971 GWHGAORA055803 GWHGAORA033008 GWHGAORA020678
